A KEGG organism pathway
Organism: Microcaldota archaeon (Prokaryotes > Archaea > Microcaldota > unclassified Microcaldota)
The steps and any description are KEGG's general ones. This genome's genes are matched to them by orthology.
Only part of this genome's gene assignments is listed here.

## Reactions
  N-Succinyl-LL-2,6-diaminoheptanedioate => LL-2,6-Diaminoheptanedioate. N-Succinyl-LL-2,6-diaminoheptanedioate + H2O <=> Succinate + LL-2,6-Diaminoheptanedioate (R02734, EC 3.5.1.18). Catalysed by succinyl-diaminopimelate desuccinylase: ARM1_0151.

This pathway is Lysine biosynthesis - Microcaldota archaeon.
KEGG pathway marv00300
Class: Metabolism > Amino acid metabolism
